L-kynurenine degradation in Halopelagius inordinatus

Class: Amino-acid degradation. Proteins placed by automatic annotation (unreviewed entries).

Sub-pathway: L-alanine and anthranilate from L-kynurenine
Step 1 of 1: kynureninase (EC 3.7.1.3). Genes: SAMN04488063_2106 (A0A1I2S468)
  L-kynurenine + H2O = anthranilate + L-alanine + H(+) [RHEA:16813]
  3-hydroxy-L-kynurenine + H2O = 3-hydroxyanthranilate + L-alanine + H(+) [RHEA:25143]
